Phototransduction - Antrostomus carolinensis (chuck-will's-widow)
KEGG pathway acar04744
Organism: Antrostomus carolinensis (chuck-will's-widow) (Eukaryotes > Animals > Birds > other Neoaves)
Genes are placed on KEGG's reference pathway by orthology. The organism may not use every step.
Only part of this genome's gene assignments is listed here.
Class: Organismal Systems > Sensory system

[Interactions and regulation (reference wiring, genes placed by orthology)]
- Calcium cation binds GUCA1A group (GUCA1A, GUCA1B, 104524580 [GUCA1], 104528261 [GUCA1]).
- GUCA1A group inhibits GUCY2F.
- GUCY2F activates 3',5'-Cyclic GMP.
- Calcium cation binds CALML4 group (CALML4, CALM2, 104519836 [CALM], 104529106 [CALM]).
- CALML4 group inhibits CNGA1/CNGB1.
- 3',5'-Cyclic GMP binds CNGA1/CNGB1.
- GRK7 inhibits RHO/104528648 [RHO] by phosphorylation.
- RHO/104528648 [RHO] activates GNB1/104530845 [GNAT1_2].
- GNB1/104530845 [GNAT1_2] activates PDE6B.
- 104528376 [SAG] inhibits RHO/104528648 [RHO].
- Magnesium cation binds GUCA1A group.
- GUCA1A group activates GUCY2F.
- RHO/104528648 [RHO] binds 11-cis-Retinal.
- Retinal binds RHO/104528648 [RHO].
- 3',5'-Cyclic GMP dissociates from CNGA1/CNGB1.

[Genes]
- GRK7 (104518297): rhodopsin kinase [K00909; EC 2.7.11.14]
- CALML4 (104518104): calmodulin-like protein 4 [K02183]
- 104519836: calmodulin isoform X1 [K02183]
- 104529106: calmodulin, striated muscle [K02183]
- CALM2 (104531079): calmodulin-2 [K02183]
- RHO (104528275): rhodopsin [K04250]
- 104528648: green-sensitive opsin [K04250]
- GNB1 (104527156): guanine nucleotide-binding protein G(I)/G(S)/G(T) subunit beta-1 [K04536]
- 104530845: guanine nucleotide-binding protein G(t) subunit alpha 1/2 [K04631]
- CNGA1 (104519922): cyclic nucleotide gated channel alpha 1 [K04948]
- CNGB1 (104518993): cyclic nucleotide gated channel beta 1 [K04952]
- GUCA1A (104522803): guanylate cyclase activator 1 [K08328]
- GUCA1B (104522804): guanylate cyclase activator 1 [K08328]
- 104524580: guanylate cyclase activator 1 [K08328]
- 104528261: guanylate cyclase activator 1 [K08328]
- GUCY2F (104528132): guanylate cyclase 2F [K12322; EC 4.6.1.2]
- 104527097: solute carrier family 24 (sodium/potassium/calcium exchanger), member 1 [K13749]
- PDE6B (104528574): rod cGMP-specific 3',5'-cyclic phosphodiesterase subunit beta [K13756; EC 3.1.4.35]
- 104528376: S-arrestin [K19627]
